Organism: Listeria monocytogenes 10403S
Source: 10403s_RastCyc 1.0.2.1
This pathway was predicted computationally in this organism.

Steps:
1. parathion + H2O => 2 H+ + diethylthiophosphate + 4-nitrophenol (EC 3.1.8.1)
   enzyme: phosphotriesterase family protein, encoded by LMRG_02193
2. diethylthiophosphate + H2O => diethylphosphate + hydrogen sulfide (EC 3.13.1)
   no enzyme is linked to this step in the database

Genes (1): LMRG_02193

The pathway described above is: parathion degradation

Identifier: PARATHION-DEGRADATION-PWY
Pathway class: Aromatic Compounds Degradation
Evidence: computational
